One carbon pool by folate in Pyrobaculum arsenaticum (strain DSM 13514 / JCM 11321)
Subsystem of Path2Models BMID000000141621, a genome-scale metabolic model of Pyrobaculum arsenaticum (strain DSM 13514 / JCM 11321). It holds 19 reactions and 13 genes.
The model assigns no subsystems; reactions are grouped by the KEGG pathway of their KEGG reaction, so a group may be only a fragment of its pathway. Arrows are two-way because the pipeline did not curate directions.

reaction | equation | compartment | EC | gene rule | PMID
MNXR16754_i: 5,10-methylenetetrahydrofolate,NADPH:dUMP C-methyltransferase | H(+) + (6R)-5,10-methylenetetrahydrofolate + dUMP + NADPH <-> dTMP + NADP(+) + (6S)-5,6,7,8-tetrahydrofolate | intracellular | 2.1.1.148 | PARS_RS03585 [Pars_0709] or MetaCyc_GHGQ_715_MONOMER | -
MNXR5095_i: 5,10-Methylenetetrahydrofolate:dUMP C-methyltransferase | (6R)-5,10-methylenetetrahydrofolate + dUMP <-> dTMP + dihydrofolate(2-) | intracellular | 2.1.1.45 | PARS_RS03775 [Pars_0748] | -
MNXR1561_i: 5,6,7,8-tetrahydrofolate:NADP+ oxidoreductase | H(+) + dihydrofolate(2-) + NADPH <-> NADP(+) + (6S)-5,6,7,8-tetrahydrofolate | intracellular | 1.5.1.3 | MetaCyc_GHGQ_2227_MONOMER | -
MNXR3642_i: 5,10-methylenetetrahydrofolate:NADP+ oxidoreductase | (6R)-5,10-methylenetetrahydrofolate + NADP(+) <-> (6R)-5,10-methenyltetrahydrofolate + NADPH | intracellular | 1.5.1.5 | PARS_RS11115 [Pars_2192] or MetaCyc_GHGQ_2227_MONOMER | -
MNXR15637_i: R04326 | H2O + N(1)-(5-phospho-D-ribosyl)glycinamide(1-) + (6R)-5,10-methenyltetrahydrofolate <-> 2 H(+) + N(2)-formyl-N(1)-(5-phospho-D-ribosyl)glycinamide(2-) + (6S)-5,6,7,8-tetrahydrofolate | intracellular | 2.1.2.2 | purN [Pars_2193] | -
MNXR2551_i: 10-Formyltetrahydrofolate:5'-phosphoribosylglycinamide formyltransferase | H(+) + N(2)-formyl-N(1)-(5-phospho-D-ribosyl)glycinamide(2-) + (6S)-5,6,7,8-tetrahydrofolate <-> 10-formyltetrahydrofolate(2-) + N(1)-(5-phospho-D-ribosyl)glycinamide(1-) | intracellular | 2.1.2.2 | purN [Pars_2193] | -
MNXR3641_i: 5,10-Methenyltetrahydrofolate 5-hydrolase (decyclizing) | H2O + (6R)-5,10-methenyltetrahydrofolate <-> H(+) + 10-formyltetrahydrofolate(2-) | intracellular | 3.5.4.9, 6.3.4.3 | PARS_RS11115 [Pars_2192] or MetaCyc_GHGQ_2227_MONOMER | -
MNXR588_i: 10-Formyltetrahydrofolate:5'-phosphoribosyl-5-amino-4-imidazolecarboxamide formyltransferase | 10-formyltetrahydrofolate(2-) + 5-amino-1-(5-phospho-D-ribosyl)imidazole-4-carboxamide(2-) <-> 5-formamido-1-(5-phospho-D-ribosyl)imidazole-4-carboxamide(2-) + (6S)-5,6,7,8-tetrahydrofolate | intracellular | 2.1.2.3 | PARS_RS11465 [Pars_2262] or PARS_RS11480 [Pars_2265] or purN [Pars_2193] | -
MNXR2619_i: 5,10-Methylenetetrahydrofolate:glycine hydroxymethyltransferase | (6R)-5,10-methylenetetrahydrofolate + H2O + glycine <-> L-serine + (6S)-5,6,7,8-tetrahydrofolate | intracellular | 2.1.2.1 | glyA [Pars_0048] or MetaCyc_GHGQ_48_MONOMER | -
MNXR3495_i: 5-Methyltetrahydrofolate:L-homocysteine S-methyltransferase | L-methionine zwitterion + (6S)-5,6,7,8-tetrahydrofolate <-> homocysteine zwitterion + 5-methyltetrahydrofolate(2-) | intracellular | 2.1.1.13, 2.1.1.14 | PARS_RS05420 [Pars_1072] | -
MNXR15078_i: Trimethylsulfonium:tetrahydrofolate N-methyltransferase | H(+) + 5-methyltetrahydrofolate(2-) + dimethyl sulfide <-> trimethylsulfonium + (6S)-5,6,7,8-tetrahydrofolate | intracellular | 2.1.1.19 | - | -
MNXR14750_i: 5,10-Methylenetetrahydrofolate:D-alanine 2-hydroxymethyltransferase | D-alanine zwitterion + (6R)-5,10-methylenetetrahydrofolate + H2O <-> 2-methylserine zwitterion + (6S)-5,6,7,8-tetrahydrofolate | intracellular | 2.1.2.7 | glyA [Pars_0048] | -
MNXR55550_i: S-aminomethyldihydrolipoylprotein:(6S)-tetrahydrofolate aminomethyltransferase (ammonia-forming) | NH4(+) + dihydrolipoylprotein + (6R)-5,10-methylenetetrahydrofolate <-> (6S)-5,6,7,8-tetrahydrofolate + S(8)-aminomethyldihydrolipoylprotein | intracellular | 2.1.2.10 | glyA [Pars_0048] | -
MNXR2319_i: Formate:tetrahydrofolate ligase (ADP-forming) | ATP + formate + (6S)-5,6,7,8-tetrahydrofolate <-> 10-formyltetrahydrofolate(2-) + ADP + phosphate | intracellular | 3.5.4.9, 6.3.4.3 | purN [Pars_2193] or MetaCyc_GHGQ_2227_MONOMER | -
MNXR2317_i: 10-Formyltetrahydrofolate amidohydrolase | H2O + 10-formyltetrahydrofolate(2-) <-> H(+) + formate + (6S)-5,6,7,8-tetrahydrofolate | intracellular | 3.5.1.10 | MetaCyc_GHGQ_2228_MONOMER | -
MNXR3644_i: 5-methyltetrahydrofolate:NAD+ oxidoreductase | H(+) + NADH(2-) + (6R)-5,10-methylenetetrahydrofolate <-> 5-methyltetrahydrofolate(2-) + NAD(+) | intracellular | 1.5.1.20 | - | -
MNXR8683_i: 5-methyltetrahydrofolate:ferredoxin oxidoreductase | 2 H(+) + 2 reduced ferredoxin + (6R)-5,10-methylenetetrahydrofolate <-> 2 oxidized ferredoxin + 5-methyltetrahydrofolate(2-) | intracellular | 1.5.7.1 | - | -
MNXR3643_i: 5,10-methylenetetrahydrofolate:NAD+ oxidoreductase | (6R)-5,10-methylenetetrahydrofolate + NAD(+) <-> NADH(2-) + (6R)-5,10-methenyltetrahydrofolate | intracellular | 1.5.1.15, 1.5.1.5 | PARS_RS11115 [Pars_2192] or MetaCyc_GHGQ_2227_MONOMER | -
MNXR55443_i: 5-Formyltetrahydrofolate cyclo-ligase (ADP-forming) | H(+) + ATP + 5-Formyltetrahydrofolate <-> H(+) + (6R)-5,10-methenyltetrahydrofolate + ADP + phosphate | intracellular | 6.3.3.2 | PARS_RS04245 [Pars_0840] | -